Molybdopterin biosynthesis in Paenibacillus monticola

Class: Cofactor biosynthesis. Proteins placed by automatic annotation (unreviewed entries).

Member: molybdopterin molybdotransferase (EC 2.10.1.1). Genes: GJB61_16090 (A0A7X2L2J9)
  adenylyl-molybdopterin + molybdate = Mo-molybdopterin + AMP + H(+) [RHEA:35047]
Member: GTP 3',8-cyclase (EC 4.1.99.22). Genes: moaA (GJB61_09435, A0A7X2L1I5)
  GTP + AH2 + S-adenosyl-L-methionine = (8S)-3',8-cyclo-7,8-dihydroguanosine 5'-triphosphate + 5'-deoxyadenosine + L-methionine + A + H(+) [RHEA:49576]
Member: cyclic pyranopterin monophosphate synthase (EC 4.6.1.17). Genes: moaC (GJB61_01100, A0A7X2L0T2)
  (8S)-3',8-cyclo-7,8-dihydroguanosine 5'-triphosphate = cyclic pyranopterin phosphate + diphosphate [RHEA:49580]
Other members. Genes: GJB61_16705 (A0A7X2H6W7)
